Organism: Hordeum vulgare
Source: PlantRegMap
Method: promoter motif matches that lie in conserved elements or pass the FunTFBS conservation filter

Targets with a functional binding site (FunTFBS) (8):
MLOC_54896, MLOC_55528, MLOC_55808, MLOC_56313, MLOC_59127, MLOC_68556, MLOC_69546, MLOC_72735

Targets with a motif in a conserved element (13):
MLOC_6072, MLOC_72589, MLOC_51239, MLOC_140, MLOC_18469, MLOC_50944, MLOC_9163, MLOC_67736, MLOC_56874, MLOC_78019, MLOC_61089, MLOC_66083, MLOC_72898

Regulon: MLOC_68284 targets
